16bestgem Undaria pinnatifida: ceramide de novo biosynthesis
Organism: Undaria pinnatifida
3 reactions and 7 genes.

1. Palmitoyl-CoA:L-serine C-palmitoyltransferase (decarboxylating)
   palmitoyl-CoA + L-serine + H+ -> 3-dehydrosphinganine + CO2 + CoA  (cytosol)
   Genes: (UNPIN0760CG0120 and UNPIN1283CG0020) or (UNPIN0134CG0310)

2. Sphinganine:NADP+ 3-oxidoreductase
   3-dehydrosphinganine + NADPH + H+ -> sphinganine + NADP+  (cytosol)
   Genes: UNPIN0106CG0030

3. RXN-7792
   an acyl-CoA + sphinganine -> a dihydroceramide + CoA + H+  (cytosol)
   Genes: (UNPIN0808CG0060) or (UNPIN0598CG0030 and UNPIN0598CG0040) or (UNPIN0598CG0040)